# Homologous recombination - Corynebacterium auris
KEGG pathway caui03440
Organism: Corynebacterium auris (Prokaryotes > Bacteria > Actinomycetota > Corynebacterium)
Derived from the reference map by orthology, which does not show that the pathway is active here.
Only part of this genome's gene assignments is listed here.
Class: Genetic Information Processing > Replication and repair

Homologous recombination (HR) is essential for the accurate repair of DNA double-strand breaks (DSBs), potentially lethal lesions. HR takes place in the late S-G2 phase of the cell cycle and involves the generation of a single-stranded region of DNA, followed by strand invasion, formation of a Holliday junction, DNA synthesis using the intact strand as a template, branch migration and resolution. It is investigated that RecA/Rad51 family proteins play a central role. The breast cancer susceptibility protein Brca2 and the RecQ helicase BLM (Bloom syndrome mutated) are tumor suppressors that maintain genome integrity, at least in part, through HR.

[Genes]
pnp (CAURIS_06890): polyribonucleotide nucleotidyltransferase [K00962; EC 2.7.7.8]
ruvC (CAURIS_06395): crossover junction endodeoxyribonuclease RuvC [K01159; EC 3.1.21.10]
dnaB (CAURIS_10910): replicative DNA helicase [K02314; EC 5.6.2.3]
dnaG (CAURIS_08195): DNA primase [K02316; EC 2.7.7.101]
polA (CAURIS_05225): DNA polymerase I [K02335; EC 2.7.7.7]
dnaE2 (CAURIS_07415): DNA polymerase III subunit alpha [K02337; EC 2.7.7.7]
dnaN (CAURIS_00010): DNA polymerase III subunit beta [K02338; EC 2.7.7.7]
CAURIS_08460: hypothetical protein [K02340; EC 2.7.7.7]
holB (CAURIS_01060): DNA polymerase III subunit delta' [K02341; EC 2.7.7.7]
polC1 (CAURIS_04870): DNA polymerase III PolC-type [K02342; EC 2.7.7.7]
dnaX (CAURIS_00795): DNA polymerase III subunit gamma/tau [K02343; EC 2.7.7.7]
ssb1 (CAURIS_08775): single-strand DNA-binding protein [K03111]
ssb2 (CAURIS_10920): single-strand DNA-binding protein [K03111]
ruvB (CAURIS_06385): holliday junction DNA helicase RuvB [K03551; EC 5.6.2.4]
recX (CAURIS_06800): regulatory protein [K03565]
recO (CAURIS_08250): DNA repair protein RecO (recombination protein O) [K03584]
recF (CAURIS_00015): DNA replication and repair protein RecF [K03629]
recN (CAURIS_05460): DNA repair protein RecN (Recombination protein N) [K03631]
recG (CAURIS_05140): ATP-dependent DNA helicase RecG [K03655; EC 5.6.2.4]
uvrD1 (CAURIS_02945): ATP-dependent DNA helicase UvrD/PcrA/SRS2 [K03657; EC 5.6.2.4]
uvrD2 (CAURIS_02955): ATP-dependent DNA helicase UvrD/PcrA/SRS2 [K03657; EC 5.6.2.4]
uvrD3 (CAURIS_03435): ATP-dependent DNA helicase UvrD/PcrA/SRS2 [K03657; EC 5.6.2.4]
priA (CAURIS_06150): primosomal protein N' (replication factor Y) (superfamily II helicase) [K04066; EC 5.6.2.4]
recR (CAURIS_00805): recombination protein RecR [K06187]
